Organism: Fusarium ambrosium. Proteins placed by automatic annotation (unreviewed entries).

Member: tRNA 4-demethylwyosine synthase (AdoMet-dependent) (EC 4.1.3.44). Genes: CDV31_008899 (A0A428TXP6)
  N(1)-methylguanosine(37) in tRNA(Phe) + pyruvate + S-adenosyl-L-methionine = 4-demethylwyosine(37) in tRNA(Phe) + 5'-deoxyadenosine + L-methionine + CO2 + H2O [RHEA:36347]
Member: tRNA(Phe) (4-demethylwyosine(37)-C(7)) aminocarboxypropyltransferase (EC 2.5.1.114). Genes: CDV31_013242 (A0A428T4P1)
  4-demethylwyosine(37) in tRNA(Phe) + S-adenosyl-L-methionine = 4-demethyl-7-[(3S)-3-amino-3-carboxypropyl]wyosine(37) in tRNA(Phe) + S-methyl-5'-thioadenosine + H(+) [RHEA:36355]
Member: tRNA(Phe) {7-[3-amino-3-(methoxycarbonyl)propyl]wyosine(37)-N}-methoxycarbonyltransferase (EC 2.3.1.231); tRNA(Phe) [7-(3-amino-3-carboxypropyl)wyosine(37)-O]-methyltransferase (EC 2.1.1.290). Genes: CDV31_005578 (A0A428UIJ6)
  7-[(3S)-(3-amino-3-methoxycarbonyl)propyl]wyosine(37) in tRNA(Phe) + S-adenosyl-L-methionine + CO2 = wybutosine(37) in tRNA(Phe) + S-adenosyl-L-homocysteine + 2 H(+) [RHEA:37119]
  7-[(3S)-3-amino-3-carboxypropyl]wyosine(37) in tRNA(Phe) + S-adenosyl-L-methionine = 7-[(3S)-(3-amino-3-methoxycarbonyl)propyl]wyosine(37) in tRNA(Phe) + S-adenosyl-L-homocysteine [RHEA:36903]

Pathway: wybutosine-tRNA(Phe) biosynthesis (trna modification) in Fusarium ambrosium.
